Organism: Dicrurus megarhynchus. Proteins placed by automatic annotation (unreviewed entries).

Member: NADP-retinol dehydrogenase (EC 1.1.1.300). Genes: Rdh10 (DICMEG_R13054, A0A7K9Z5I1)
  all-trans-retinol + NADP(+) = all-trans-retinal + NADPH + H(+) [RHEA:25033]

Pathway: retinol metabolism (cofactor metabolism) in Dicrurus megarhynchus.
